7-cyano-7-deazaguanine biosynthesis in Halohasta litchfieldiae

Class: Purine metabolism. Proteins placed by automatic annotation (unreviewed entries).

Member: 7-carboxy-7-deazaguanine synthase (EC 4.3.99.3). Genes: queE (SAMN05444271_10344, A0A1H6RQV1)
  6-carboxy-5,6,7,8-tetrahydropterin + H(+) = 7-carboxy-7-carbaguanine + NH4(+) [RHEA:27974]
Member: 7-cyano-7-deazaguanine synthase (EC 6.3.4.20). Genes: queC (SAMN05444271_10345, A0A1H6S353)
  7-carboxy-7-carbaguanine + NH4(+) + 2 ATP = 7-cyano-7-carbaguanine + 2 AMP + 2 diphosphate + 2 H(+) [RHEA:27982]
